Organism: Oryza brachyantha. Proteins placed by automatic annotation (unreviewed entries).

Sub-pathway: glutathione from L-cysteine and L-glutamate
Step 1 of 2: glutamate--cysteine ligase (EC 6.3.2.2). Genes: OB05G12060 (J3M3N2)
  L-cysteine + L-glutamate + ATP = gamma-L-glutamyl-L-cysteine + ADP + phosphate + H(+) [RHEA:13285]
Step 2 of 2: glutathione synthase (EC 6.3.2.3). Genes: OB11G25800 (J3N9U4), LOC102710932 (J3NDU6)
  gamma-L-glutamyl-L-cysteine + glycine + ATP = glutathione + ADP + phosphate + H(+) [RHEA:13557]

Not placed at a step:
Other members. Genes: OB12G16930 (J3NCI5)

Pathway: glutathione biosynthesis (sulfur metabolism) in Oryza brachyantha.
